ABC transporters - Numenius arquata (Eurasian curlew)
KEGG pathway narq02010
Organism: Numenius arquata (Eurasian curlew) (Eukaryotes > Animals > Birds > other Neoaves)
Genes are placed on KEGG's reference pathway by orthology. The organism may not use every step.
Only part of this genome's gene assignments is listed here.
Class: Environmental Information Processing > Membrane transport

The ATP-binding cassette (ABC) transporters form one of the largest known protein families, and are widespread in bacteria, archaea, and eukaryotes. They couple ATP hydrolysis to active transport of a wide variety of substrates such as ions, sugars, lipids, sterols, peptides, proteins, and drugs. The structure of a prokaryotic ABC transporter usually consists of three components; typically two integral membrane proteins each having six transmembrane segments, two peripheral proteins that bind and hydrolyze ATP, and a periplasmic (or lipoprotein) substrate-binding protein. Many of the genes for the three components form operons as in fact observed in many bacterial and archaeal genomes. On the other hand, in a typical eukaryotic ABC transporter, the membrane spanning protein and the ATP-binding protein are fused, forming a multi-domain protein with the membrane-spanning domain (MSD) and the nucleotide-binding domain (NBD).

[Genes]
- CFTR (141479038): cystic fibrosis transmembrane conductance regulator [K05031; EC 5.6.1.6]
- ABCC8 (141465785): ATP-binding cassette subfamily C (CFTR/MRP) member 8 [K05032]
- ABCC9 (141479641): ATP-binding cassette subfamily C (CFTR/MRP) member 9 [K05033]
- ABCA1 (141477603): ATP-binding cassette, subfamily A (ABC1), member 1 [K05641]
- ABCA3 (141471682): ATP-binding cassette, subfamily A (ABC1), member 3 [K05643]
- ABCA4 (141467593): ATP-binding cassette, subfamily A (ABC1), member 4 [K05644]
- ABCB6 (141463516): ATP-binding cassette, subfamily B (MDR/TAP), member 6 [K05661]
- ABCB7 (141464488): ATP-binding cassette, subfamily B (MDR/TAP), member 7 [K05662]
- ABCB11 (141462932): ATP-binding cassette, subfamily B (MDR/TAP), member 11 [K05664]
- 141472002: ATP-binding cassette, subfamily C (CFTR/MRP), member 1 [K05665; EC 7.6.2.3]
- ABCC3 (141473039): ATP-binding cassette, subfamily C (CFTR/MRP), member 3 [K05667]
- ABCC5 (141468818): ATP-binding cassette, subfamily C (CFTR/MRP), member 5 [K05668]
- 141472807: ATP-binding cassette, subfamily C (CFTR/MRP), member 13 [K05670]
- ABCC4 (141479649): ATP-binding cassette, subfamily C (CFTR/MRP), member 4 [K05673]
- ABCC10 (141479795): ATP-binding cassette, subfamily C (CFTR/MRP), member 10 [K05674]
- ABCD2 (141479328): ATP-binding cassette, subfamily D (ALD), member 2 [K05676; EC 7.6.2.4]
- ABCD3 (141467355): ATP-binding cassette, subfamily D (ALD), member 3 [K05677; EC 7.6.2.4]
- ABCD4 (141466079): ATP-binding cassette, subfamily D (ALD), member 4 [K05678; EC 7.6.2.8]
- ABCG1 (141479338): ATP-binding cassette, subfamily G (WHITE), member 1 [K05679]
- ABCG4 (141474463): ATP-binding cassette, subfamily G (WHITE), member 4 [K05680]
- 141469064: ATP-binding cassette, subfamily G (WHITE), member 2 [K05681]
- ABCG5 (141479660): ATP-binding cassette, subfamily G (WHITE), member 5 (sterolin 1) [K05683]
- ABCG8 (141479255): ATP-binding cassette, subfamily G (WHITE), member 8 (sterolin 2) [K05684]
